Pathway: Porphyrin metabolism - Gemella haemolysans
KEGG pathway gha00860
Organism: Gemella haemolysans (Prokaryotes > Bacteria > Bacilli > Gemella)
The steps and any description are KEGG's general ones. This genome's genes are matched to them by orthology.
Only part of this genome's gene assignments is listed here.
Class: Metabolism > Metabolism of cofactors and vitamins

Porphyrins are a group of chemical compounds with the backbone ring structure consisting of four linked pyrrole units. Metal complexes of porphyrins, as well as those of corrinoids with the one-carbon shorter ring structure, play important biological roles. They include iron-containing heme, magnesium-containing chlorophyll, nickel-containing coenzyme F430 and cobalt-containing cobamide (such as vitamin B12 coenzyme) as shown in this map.

Reactions
- Protoporphyrinogen IX => Protoporphyrin. Protoporphyrinogen IX + 3 Oxygen <=> Protoporphyrin + 3 Hydrogen peroxide (R03222, EC 1.3.3.4). Catalysed by protoporphyrinogen/coproporphyrinogen III oxidase: hemY (NCTC10459_00686).
- Protoporphyrin => Heme. Protoporphyrin + Fe2+ <=> Heme + 2 H+ (R00310, EC 4.98.1.1). Catalysed by protoporphyrin/coproporphyrin ferrochelatase: hemH1 (NCTC10459_01721).
- Coproporphyrinogen III => Coproporphyrin III. Coproporphyrinogen III + 3 Oxygen <=> Coproporphyrin III + 3 Hydrogen peroxide (R04178, EC 1.3.3.15). Catalysed by protoporphyrinogen/coproporphyrinogen III oxidase: hemY.
- Coproporphyrin III => Fe-coproporphyrin III. Fe-coproporphyrin III + 2 H+ <=> Coproporphyrin III + Fe2+ (R11329, EC 4.99.1.9). Catalysed by protoporphyrin/coproporphyrin ferrochelatase: hemH1.
